# Biotin metabolism - Vibrio sinaloensis
KEGG pathway vsi00780
Organism: Vibrio sinaloensis (Prokaryotes > Bacteria > other Gammaproteobacteria > Vibrio)
Projected from a reference pathway through KEGG orthologs, so not all of it need apply to this organism.
Only part of this genome's gene assignments is listed here.
Class: Metabolism > Metabolism of cofactors and vitamins

Biotin (vitamin H or vitamin B7) is the essential cofactor of biotin-dependent carboxylases, such as pyruvate carboxylase and acetyl-CoA carboxylase. Mammals cannot synthesize biotin, while in bacteria, fungi, and plants it is synthesized from pimelate thioester through different pathways. In E. coli and many organisms, pimelate thioester is derived from malonyl-ACP. The pathway starts with the methylation to malonyl-ACP methyl ester, followed by the fatty acid chain elongation cycle to form pimeloyl-ACP methyl ester, which is then demethylated to form pimeloyl-ACP. Pimeloyl-ACP is converted to biotin through the final four steps in the biotin bicyclic ring assembly, which are conserved among biotin-producing organisms. In B. subtilis, biotin is derived from pimeloyl-ACP formed by oxidative cleavage of long-chain acyl-ACPs. Some bacteria synthesize biotin from pimeloyl-CoA derived from pimelate. Biotin is covalently attached to biotin-dependent carboxylase by biotin protein ligase, also known as holocarboxylase synthase in mammals, to form an active holocarboxylase. After degradation of the biotinylated carboxylase into biocytin, it is further degraded by biotinidase to release free biotin, which is recycled in holocarboxylase synthesis. Biotin is catabolized by beta-oxidation of the valeric acid side chain or oxidation of sulfur in the heterocyclic ring.

Biotin biosynthesis, pimeloyl-ACP/CoA => biotin (module M00123, complete in this genome)
Step 1: Pimeloyl-[acyl-carrier protein] => 8-Amino-7-oxononanoate. Pimeloyl-[acyl-carrier protein] + L-Alanine <=> 8-Amino-7-oxononanoate + Acyl-carrier protein + CO2 (R10124, EC 2.3.1.47). Catalysed by 8-amino-7-oxononanoate synthase: MTO69_08285.
Step 2: New starting compound: Pimeloyl-CoA => 8-Amino-7-oxononanoate. Pimeloyl-CoA + L-Alanine <=> 8-Amino-7-oxononanoate + CoA + CO2 (R03210, EC 2.3.1.47). Catalysed by 8-amino-7-oxononanoate synthase: MTO69_08285.
Step 3: 8-Amino-7-oxononanoate => 7,8-Diaminononanoate. S-Adenosyl-L-methionine + 8-Amino-7-oxononanoate <=> S-Adenosyl-4-methylthio-2-oxobutanoate + 7,8-Diaminononanoate (R03231, EC 2.6.1.62). Catalysed by adenosylmethionine---8-amino-7-oxononanoate aminotransferase: bioA (MTO69_08295).
Step 4: 7,8-Diaminononanoate => Dethiobiotin. ATP + 7,8-Diaminononanoate + CO2 <=> ADP + Orthophosphate + Dethiobiotin (R03182, EC 6.3.3.3). Catalysed by dethiobiotin synthetase: bioD (MTO69_08275).
Step 5: Dethiobiotin => Biotin. Dethiobiotin + Sulfur donor + 2 S-Adenosyl-L-methionine + 2 e- + 2 H+ <=> Biotin + 2 L-Methionine + 2 5'-Deoxyadenosine (R01078, EC 2.8.1.6). Catalysed by biotin synthase: bioB (MTO69_08290).

Pimeloyl-ACP biosynthesis, BioC-BioH pathway, malonyl-ACP => pimeloyl-ACP (module M00572, partly present)
Step 1: Malonyl-[acyl-carrier protein] => Malonyl-[acp] methyl ester. S-Adenosyl-L-methionine + Malonyl-[acyl-carrier protein] <=> S-Adenosyl-L-homocysteine + Malonyl-[acp] methyl ester (R09543, EC 2.1.1.197). Catalysed by malonyl-CoA O-methyltransferase: bioC (MTO69_08280).
Step 2: Malonyl-[acp] methyl ester => 3-Ketoglutaryl-[acp] methyl ester. Malonyl-[acp] methyl ester + Malonyl-[acyl-carrier protein] <=> 3-Ketoglutaryl-[acp] methyl ester + CO2 + Acyl-carrier protein (R10115, EC 2.3.1.179, 2.3.1.41). Catalysed by 3-oxoacyl-[acyl-carrier-protein] synthase I: fabB (MTO69_09335), MTO69_16530; 3-oxoacyl-[acyl-carrier-protein] synthase II: fabF (MTO69_04635), MTO69_16545.
Step 3: 3-Ketoglutaryl-[acp] methyl ester => 3-Hydroxyglutaryl-[acp] methyl ester. 3-Ketoglutaryl-[acp] methyl ester + NADPH + H+ <=> 3-Hydroxyglutaryl-[acp] methyl ester + NADP+ (R10116, EC 1.1.1.100). Catalysed by 3-oxoacyl-[acyl-carrier protein] reductase: fabG (MTO69_04625), MTO69_14600, MTO69_14740, MTO69_16540.
Step 4: 3-Hydroxyglutaryl-[acp] methyl ester => Enoylglutaryl-[acp] methyl ester. 3-Hydroxyglutaryl-[acp] methyl ester <=> Enoylglutaryl-[acp] methyl ester + H2O (R10117, EC 4.2.1.59). Catalysed by 3-hydroxyacyl-[acyl-carrier-protein] dehydratase: fabZ (MTO69_03170).
Step 5: Enoylglutaryl-[acp] methyl ester => Glutaryl-[acp] methyl ester. Reaction R10118.
Step 6: Glutaryl-[acp] methyl ester => 3-Ketopimeloyl-[acp] methyl ester. Glutaryl-[acp] methyl ester + Malonyl-[acyl-carrier protein] <=> 3-Ketopimeloyl-[acp] methyl ester + CO2 + Acyl-carrier protein (R10119, EC 2.3.1.179, 2.3.1.41). Catalysed by 3-oxoacyl-[acyl-carrier-protein] synthase I: fabB, MTO69_16530; 3-oxoacyl-[acyl-carrier-protein] synthase II: fabF, MTO69_16545.
Step 7: 3-Ketopimeloyl-[acp] methyl ester => 3-Hydroxypimeloyl-[acp] methyl ester. 3-Ketopimeloyl-[acp] methyl ester + NADPH + H+ <=> 3-Hydroxypimeloyl-[acp] methyl ester + NADP+ (R10120, EC 1.1.1.100). Catalysed by 3-oxoacyl-[acyl-carrier protein] reductase: fabG, MTO69_14600, MTO69_14740, MTO69_16540.
Step 8: 3-Hydroxypimeloyl-[acp] methyl ester => Enoylpimeloyl-[acp] methyl ester. 3-Hydroxypimeloyl-[acp] methyl ester <=> Enoylpimeloyl-[acp] methyl ester + H2O (R10121, EC 4.2.1.59). Catalysed by 3-hydroxyacyl-[acyl-carrier-protein] dehydratase: fabZ.
Step 9: Enoylpimeloyl-[acp] methyl ester => Pimeloyl-[acyl-carrier protein] methyl ester. Reaction R10122.
Step 10: Pimeloyl-[acyl-carrier protein] methyl ester => Pimeloyl-[acyl-carrier protein]. Pimeloyl-[acyl-carrier protein] methyl ester + H2O <=> Pimeloyl-[acyl-carrier protein] + Methanol (R09725, EC 3.1.1.85). Catalysed by pimeloyl-[acyl-carrier protein] methyl ester esterase: bioH (MTO69_00440).

Further reactions
  8-Amino-7-(carboxyamino)nonanoate => Dethiobiotin. 8-Amino-7-(carboxyamino)nonanoate + ATP <=> Dethiobiotin + ADP + Orthophosphate (R12934, EC 6.3.3.3). Catalysed by dethiobiotin synthetase: bioD.
  Biotin => Biotinyl-5'-AMP. ATP + Biotin <=> Diphosphate + Biotinyl-5'-AMP (R01074, EC 6.3.4.15). Catalysed by BirA family transcriptional regulator, biotin operon repressor / biotin---[acetyl-CoA-carboxylase] ligase: birA (MTO69_00825).
  Biotinyl-5'-AMP => Holo-[carboxylase]. Biotinyl-5'-AMP + Apo-[carboxylase] <=> AMP + Holo-[carboxylase] (R05145, EC 6.3.4.15). Catalysed by BirA family transcriptional regulator, biotin operon repressor / biotin---[acetyl-CoA-carboxylase] ligase: birA.

Modules complete in this genome
  Biotin biosynthesis, pimeloyl-ACP/CoA => biotin (M00123)
